MapMan bin: Cellular respiration > oxidative phosphorylation > alternative NAD(P)H dehydrogenase activities > type-II NAD(P)H dehydrogenase activities > NAD(P)H dehydrogenase (NDC)
Species: Spirodela polyrhiza
Database: MapMan bin assignment (PLAZA 5.0)
Identifier: 2.4.2.1.3
Parent bin: Cellular respiration > oxidative phosphorylation > alternative NAD(P)H dehydrogenase activities > type-II NAD(P)H dehydrogenase activities

Genes assigned to this bin (1):
- Spipo7G0023000
